Nucleotides in Pseudoalteromonas spongiae UST010723 006
Subsystem of EMBL GEMs Pseudoalteromonas spongiae UST010723 006, a genome-scale metabolic model of Pseudoalteromonas spongiae UST010723 006. It holds 3 reactions and 3 genes.
The model file names no subsystems; reactions are grouped by the subsystem or pathway that their identifiers have in BiGG, VMH, KEGG or MetaCyc, so a group may be only a fragment of its pathway.

1. Adenylate kinase
   CMP + CTP <=> 2 CDP  (cytosol)
   Genes: WP_010559844.1

2. Adenylate kinase
   CTP + DCMP <=> CDP + DCDP  (cytosol)
   Genes: WP_010559844.1

3. Sulfate adenylyltransferase, EC 2.7.7.4
   ATP + H+ + Sulfate => Adenosine 5'-phosphosulfate + Diphosphate  (cytosol)
   Genes: WP_010561472.1 and WP_010561473.1

Genes: WP_010559844.1, WP_010561472.1, WP_010561473.1